# Benzoate degradation - Gallaecimonas pentaromativorans 10A
KEGG pathway gpm00362
Organism: Gallaecimonas pentaromativorans 10A
Projected from a reference pathway through KEGG orthologs, so not all of it need apply to this organism.
Only part of this genome's gene assignments is listed here.
Class: Metabolism > Xenobiotics biodegradation and metabolism

Reactions
  Cyclohexane-1-carboxylate => trans-4-Hydroxycyclohexanecarboxylate. Cyclohexane-1-carboxylate + 2 Reduced ferredoxin + Oxygen + 2 H+ <=> trans-4-Hydroxycyclohexanecarboxylate + 2 Oxidized ferredoxin + H2O (R13327, EC 1.14.15.40). Catalysed by ferredoxin, 2Fe-2S: fdx (AAHF08_04890).
  3-Oxoadipyl-CoA => Succinyl-CoA + Acetyl-CoA. Succinyl-CoA + Acetyl-CoA <=> CoA + 3-Oxoadipyl-CoA (R00829, EC 2.3.1.16). Catalysed by acetyl-CoA acyltransferase: fadA (AAHF08_00055).
  3-Oxopimeloyl-CoA => Glutaryl-CoA. 3-Oxopimeloyl-CoA + CoA <=> Glutaryl-CoA + Acetyl-CoA (R05586, EC 2.3.1.16). Catalysed by acetyl-CoA acyltransferase: fadA.
  Acetoacetyl-CoA => Acetyl-CoA. 2 Acetyl-CoA <=> CoA + Acetoacetyl-CoA (R00238, EC 2.3.1.16). Catalysed by acetyl-CoA acyltransferase: fadA.
